A KEGG organism pathway
Organism: Streptomyces hundungensis (Prokaryotes > Bacteria > Actinomycetota > Streptomyces)
Derived from the reference map by orthology, which does not show that the pathway is active here.

Genes
- DWB77_05394: N-acetylmuramoyl-L-alanine amidase [K01448; EC 3.5.1.28]
- cypB (DWB77_03927): Peptidyl-prolyl cis-trans isomerase B [K03767; EC 5.2.1.8]

This pathway is Cationic antimicrobial peptide (CAMP) resistance - Streptomyces hundungensis.
KEGG pathway shun01503
Class: Human Diseases > Drug resistance: antimicrobial
